Pathway: RNA degradation - Flavobacterium nakdongense
KEGG pathway fnd03018
Organism: Flavobacterium nakdongense (Prokaryotes > Bacteria > Bacteroidota > Flavobacterium)
The steps and any description are KEGG's general ones. This genome's genes are matched to them by orthology.
Only part of this genome's gene assignments is listed here.
Class: Genetic Information Processing > Folding, sorting and degradation

[Genes]
* pfkA (RF683_04545): 6-phosphofructokinase 1 [K00850; EC 2.7.1.11]
* ppk1 (RF683_04500): polyphosphate kinase [K00937; EC 2.7.4.1]
* eno (RF683_08060): enolase 1/2/3 [K01689; EC 4.2.1.11]
* rho (RF683_05120): transcription termination factor Rho [K03628]
* dnaK (RF683_03930): molecular chaperone DnaK [K04043]
* groL (RF683_02120): chaperonin GroEL [K04077; EC 5.6.1.7]
* RF683_07300: DEAD/DEAH box helicase [K05592; EC 5.6.2.7]
* rnr (RF683_00005): ribonuclease R [K12573; EC 3.1.13.1]
* rny (RF683_03050): ribonucrease Y [K18682; EC 3.1.-.-]
